Sulfate activation for sulfonation

Organism: Cannabis sativa subsp. indica
Source: Plant Reactome R-CSK-1119529; GO: 3'-phosphoadenosine 5'-phosphosulfate biosynthetic process (GO:0050428)

Inferred computationally, by protein orthology, from the curated rice pathway; names of forms and residue numbers follow that pathway's proteins.

Part of: Inorganic nutrients metabolism

Steps:

Step 1. sulfate+ATP->diphosphate+adenosine 5'-phosphosulfate
Equation: ATP + SO4(2-) → APS + diphosphate
Location: plastid stroma
Catalyst: PK02742.1, sulfate adenylyltransferase (ATP) activity (EC 2.7.7.4)
Where:
  SO4(2-) = sulfate
  APS = 5'-adenylyl sulfate(2-)

Members (1): PK02742.1